# Protein modification > acetylation > NatC N-terminal acetylase complex > auxiliary component NAA35

Organism: Aquilegia oxysepala
Source: MapMan bin assignment (PLAZA 5.0)

Genes assigned to this bin (1):
- Aqoxy7G02403

Identifier: 18.2.3.2
Parent bin: Protein modification > acetylation > NatC N-terminal acetylase complex
